A KEGG organism pathway
Organism: Streptomyces carpaticus SCPM-O-B-9993 (Prokaryotes > Bacteria > Actinomycetota > Kitasatosporales)
Projected from a reference pathway through KEGG orthologs, so not all of it need apply to this organism.
Only part of this genome's gene assignments is listed here.

Reactions
- 6-(Hydroxymethyl)-7,8-dihydropterin => 6-Hydroxymethyl-7,8-dihydropterin diphosphate. ATP + 6-(Hydroxymethyl)-7,8-dihydropterin <=> AMP + 6-Hydroxymethyl-7,8-dihydropterin diphosphate (R03503, EC 2.7.6.3). Catalysed by 2-amino-4-hydroxy-6-hydroxymethyldihydropteridine diphosphokinase: folK (N0X72_12955).
- 6-(Hydroxymethyl)-7,8-dihydropterin => Dihydropteroate. 6-(Hydroxymethyl)-7,8-dihydropterin + 4-Aminobenzoate <=> Dihydropteroate + H2O (R03066, EC 2.5.1.15). Catalysed by dihydropteroate synthase: folP (N0X72_12945).
- 6-Hydroxymethyl-7,8-dihydropterin diphosphate => Dihydropteroate. 6-Hydroxymethyl-7,8-dihydropterin diphosphate + 4-Aminobenzoate <=> Diphosphate + Dihydropteroate (R03067, EC 2.5.1.15). Catalysed by dihydropteroate synthase: folP.
- GTP => (8S)-3',8-Cyclo-7,8-dihydroguanosine 5'-triphosphate. GTP + S-Adenosyl-L-methionine + Reduced acceptor <=> (8S)-3',8-Cyclo-7,8-dihydroguanosine 5'-triphosphate + 5'-Deoxyadenosine + L-Methionine + Acceptor (R09394, EC 4.1.99.22). Catalysed by GTP 3',8-cyclase: moaA (N0X72_05155).
- (8S)-3',8-Cyclo-7,8-dihydroguanosine 5'-triphosphate => Precursor Z. (8S)-3',8-Cyclo-7,8-dihydroguanosine 5'-triphosphate + H2O <=> Precursor Z + Diphosphate (R11372, EC 4.6.1.17). Catalysed by cyclic pyranopterin monophosphate synthase: moaC (N0X72_11155).

The pathway described above: Folate biosynthesis - Streptomyces carpaticus SCPM-O-B-9993
KEGG pathway scaf00790
Class: Metabolism > Metabolism of cofactors and vitamins
